Gut microbiome atlas model msp_0024: Reactions with no subsystem (part 2 of 3)
Organism: Hungatella effluvii (metagenomic species pangenome msp_0024)
558 reactions.

- Hexadecenoyl-ACP + 1-hexadec-9-enoyl-sn-glycerol 3-phosphate -> ACP + 1,2-dihexadec-9-enoyl-sn-glycerol 3-phosphate in the cytosol. 1-hexadec-7-enoyl-sn-glycerol 3-phosphate O-acyltransferase (n-C16:1) (EC 2.3.1.51), no gene assigned.
- H2O + 1-hexadec-9-enoyl-sn-glycerol 3-phosphate -> H+ + Glycerol-3-phosphate + hexadecenoate in the cytosol. Lysophospholipase L1 (2-acylglycerophosphotidate, n-C16:1) (periplasm) (EC 3.1.1.5), no gene assigned.
- Glycerol-3-phosphate + Octadecanoyl-ACP -> ACP + 1-octadecanoyl-sn-glycerol 3-phosphate in the cytosol. glycerol-3-phosphate acyltransferase (C18:0) (EC 2.3.1.15), no gene assigned.
- Octadecanoyl-ACP + 1-octadecanoyl-sn-glycerol 3-phosphate -> ACP + 1,2-dioctadecanoyl-sn-glycerol 3-phosphate in the cytosol. 1-octadecanoyl-sn-glycerol 3-phosphate O-acyltransferase (n-C18:0) (EC 2.3.1.51), no gene assigned.
- H2O + 1-octadecanoyl-sn-glycerol 3-phosphate -> H+ + Glycerol-3-phosphate + ocdca in the cytosol. Lysophospholipase L1 (2-acylglycerophosphotidate, n-C18:0) (periplasm) (EC 3.1.1.5), no gene assigned.
- Glycerol-3-phosphate + Palmitoyl-CoA -> CoA + 1-hexadecanoyl-sn-glycerol 3-phosphate in the cytosol. palmitoyl-glycerol-3-phosphate O-acyltransferase (EC 2.3.1.15), no gene assigned.
- Palmitoyl-CoA + 1-hexadecanoyl-sn-glycerol 3-phosphate -> CoA + 1,2-dihexadecanoyl-sn-glycerol 3-phosphate in the cytosol. palmitoyl-1-acylglycerol-3-phosphate O-acyltransferase (EC 2.3.1.51), no gene assigned.
- Glycerol-3-phosphate + fa11coa -> CoA + 1-isoheptadecanoyl-sn-glycerol 3-phosphate in the cytosol. isoheptadecanoyl-glycerol-3-phosphate O-acyltransferase (EC 2.3.1.15), no gene assigned.
- fa11coa + 1-isoheptadecanoyl-sn-glycerol 3-phosphate -> CoA + 1,2-diisoheptadecanoyl-sn-glycerol 3-phosphate in the cytosol. isoheptadecanoyl-1-acylglycerol-3-phosphate O-acyltransferase (EC 2.3.1.51), no gene assigned.
- Glycerol-3-phosphate + fa12coa -> CoA + 1-anteisoheptadecanoyl-sn-glycerol 3-phosphate in the cytosol. anteisoheptadecanoyl-glycerol-3-phosphate O-acyltransferase (EC 2.3.1.15), no gene assigned.
- fa12coa + 1-anteisoheptadecanoyl-sn-glycerol 3-phosphate -> CoA + 1,2-dianteisoheptadecanoyl-sn-glycerol 3-phosphate in the cytosol. anteisoheptadecanoyl-1-acylglycerol-3-phosphate O-acyltransferase (EC 2.3.1.51), no gene assigned.
- Glycerol-3-phosphate + fa1coa -> CoA + 1-isotetradecanoyl-sn-glycerol 3-phosphate in the cytosol. isotetradecanoyl-glycerol-3-phosphate O-acyltransferase (EC 2.3.1.15), no gene assigned.
- fa1coa + 1-isotetradecanoyl-sn-glycerol 3-phosphate -> CoA + 1,2-diisotetradecanoyl-sn-glycerol 3-phosphate in the cytosol. isotetradecanoyl-1-acylglycerol-3-phosphate O-acyltransferase (EC 2.3.1.51), no gene assigned.
- Glycerol-3-phosphate + fa3coa -> CoA + 1-isopentadecanoyl-sn-glycerol 3-phosphate in the cytosol. isopentadecanoyl-glycerol-3-phosphate O-acyltransferase (EC 2.3.1.15), no gene assigned.
- fa3coa + 1-isopentadecanoyl-sn-glycerol 3-phosphate -> CoA + 1,2-diisopentadecanoyl-sn-glycerol 3-phosphate in the cytosol. isopentadecanoyl-1-acylglycerol-3-phosphate O-acyltransferase (EC 2.3.1.51), no gene assigned.
- Glycerol-3-phosphate + fa4coa -> CoA + 1-anteisopentadecanoyl-sn-glycerol 3-phosphate in the cytosol. anteisopentadecanoyl-glycerol-3-phosphate O-acyltransferase (EC 2.3.1.15), no gene assigned.
- fa4coa + 1-anteisopentadecanoyl-sn-glycerol 3-phosphate -> CoA + 1,2-dianteisopentadecanoyl-sn-glycerol 3-phosphate in the cytosol. anteisopentadecanoyl-1-acylglycerol-3-phosphate O-acyltransferase (EC 2.3.1.51), no gene assigned.
- Glycerol-3-phosphate + fa6coa -> CoA + 1-isohexadecanoyl-sn-glycerol 3-phosphate in the cytosol. isohexadecanoyl-glycerol-3-phosphate O-acyltransferase (EC 2.3.1.15), no gene assigned.
- fa6coa + 1-isohexadecanoyl-sn-glycerol 3-phosphate -> CoA + 1,2-diisohexadecanoyl-sn-glycerol 3-phosphate in the cytosol. isohexadecanoyl-1-acylglycerol-3-phosphate O-acyltransferase (EC 2.3.1.51), no gene assigned.
- ATP + CoA + H+ + ocdca -> PPi + AMP + strcoa in the cytosol. fatty-acid-CoA ligase (octadecanoate transport via vectoral Co-A coupling) (EC 6.2.1.3), no gene assigned.
- strcoa + 1-octadecanoyl-sn-glycerol 3-phosphate -> CoA + 1,2-dioctadecanoyl-sn-glycerol 3-phosphate in the cytosol. stearoyl-1-acylglycerol-3-phosphate O-acyltransferase (EC 2.3.1.51), no gene assigned.
- ATP + CoA + H+ + hexadecenoate -> PPi + AMP + Hexadecenoyl-CoA in the cytosol. fatty-acid-CoA ligase (hexadecenoate transport via vectoral Co-A coupling) (EC 6.2.1.3), no gene assigned.
- Myristoyl-CoA + 1-tetradecanoyl-sn-glycerol 3-phosphate -> CoA + 1,2-ditetradecanoyl-sn-glycerol 3-phosphate in the cytosol. myristoyl-1-acylglycerol-3-phosphate O-acyltransferase (EC 2.3.1.51), no gene assigned.
- ATP + CoA + H+ + octadecenoate -> PPi + AMP + Octadecenoyl-CoA in the cytosol. fatty-acid-CoA ligase (octadecenoate transport via vectoral Co-A coupling) (EC 6.2.1.3), no gene assigned.
- H2O + 1-tetradec-7-enoyl-sn-glycerol 3-phosphate -> H+ + Glycerol-3-phosphate + tetradecenoate in the cytosol. Lysophospholipase L1 (2-acylglycerophosphotidate, n-C14:1) (periplasm) (EC 3.1.1.5), no gene assigned.
- ATP + CoA + H+ + tetradecenoate -> PPi + AMP + Tetradecenoyl-CoA in the cytosol. fatty-acid-CoA ligase (tetradecenoate transport via vectoral Co-A coupling) (EC 6.2.1.3), no gene assigned.
- Dodecanoyl-ACP + 1-dodecanoyl-sn-glycerol 3-phosphate -> ACP + 1,2-didodecanoyl-sn-glycerol 3-phosphate in the cytosol. 1-tetradecanoyl-sn-glycerol 3-phosphate O-acyltransferase (n-C12:0) (EC 2.3.1.51), no gene assigned.
- H2O + 1-dodecanoyl-sn-glycerol 3-phosphate -> H+ + Glycerol-3-phosphate + ddca in the cytosol. Lysophospholipase L1 (2-acylglycerophosphotidate, n-C12:0) (periplasm) (EC 3.1.1.5), no gene assigned.
- ATP + CoA + H+ + ddca -> PPi + AMP + Lauroyl-CoA in the cytosol. fatty-acid-CoA ligase (dodecanoate transport via vectoral Co-A coupling) (EC 6.2.1.3), no gene assigned.
- H2O + Glycerone-phosphate -> Phosphate + H+ + Glycerone in the cytosol. Glycerone phosphate phosphohydrolase (alkaline optimum) (EC 3.1.3.1), no gene assigned.
- 2 S + Dethiobiotin -> BIOT + H2S in the cytosol. Dethiobiotin:sulfur sulfurtransferase (EC 2.8.1.6), no gene assigned.
- ATP + H+ + BIOT + Apo-[acetyl-CoA carboxylase] -> PPi + AMP + Holo-[acetyl-CoA carboxylase] in the cytosol. Biotin:apo-[acetyl-CoA:carbondioxide ligase (ADP-forming)] ligase (EC 6.3.4.15), no gene assigned.
- NADH + Dulcose -> NAD + 3 H+ + Galactose in the cytosol. D-Galactose:NAD+ 1-oxidoreductase (EC 1.1.1.21), no gene assigned.
- beta D-Galactose <-> Galactose in the cytosol. aldose-1-epimerase (EC 5.1.3.3), no gene assigned.
- NADPH + Dulcose -> NADP + 3 H+ + Galactose in the cytosol. D-Galactose:NADP+ 1-oxidoreductase (EC 1.1.1.21), no gene assigned.
- H2O + sn-glycero-3-Phospho-1-inositol -> Glycerol-3-phosphate + L-Inositol in the cytosol. sn-Glycero-3-phospho-1-inositol glycerophosphohydrolase (EC 3.1.4.44, 3.1.4.46), no gene assigned.
- H2O + Arylsulfate -> Sulfate + H+ + Phenol in the cytosol. Phenol sulfate sulfohydrolase (EC 3.1.6.1), no gene assigned.
- H2O + S-Ribosylhomocysteine -> D-Ribose + Homocysteine in the cytosol. S-(5-deoxy-D-ribos-5-yl)-L-homocysteine homocysteine-lyase (EC 4.4.1.21), no gene assigned.
- H2O + Nebularine <-> D-Ribose + Purine in the cytosol. N-D-ribosylpurine ribohydrolase (EC 3.2.2.1), no gene assigned.
- Phosphate + H+ + Nebularine <-> Purine + Ribose 1-phosphate in the cytosol. Purine nucleoside:orthophosphate ribosyltransferase (EC 2.4.2.1), no gene assigned.
- Phosphate + N-D-Ribosylpyrimidine <-> Pyrimidine + Ribose 1-phosphate in the cytosol. Pyrimidine-nucleoside:orthophosphate alpha-D-ribosyltransferase (EC 2.4.2.2), no gene assigned.
- Citrate <-> Isocitrate in the cytosol. citrate hydro-lyase (EC 4.2.1.3), no gene assigned.
- ATP + CELB -> ADP + cellobiose 6-phoshate in the cytosol. ATP:cellobiose 6-phosphotransferase (EC 2.7.1.85), no gene assigned.
- H2O + cellobiose 6-phoshate -> D-Glucose + D-glucose-6-phosphate in the cytosol. 6-Phospho-beta-D-glucosyl-(1,4)-D-gluxose glucohydrolase (EC 3.2.1.86), no gene assigned.
- D-Glucose <-> D-Fructose in the cytosol. xylose isomerase (EC 5.3.1.5), no gene assigned.
- ATP + D-Fructose -> ADP + D-fructose-6-phosphate in the cytosol. ATP:D-fructose 6-phosphotransferase (EC 2.7.1.1, 2.7.1.4), no gene assigned.
- Maltose + Maltohexaose <-> D-Glucose + Maltoheptaose in the cytosol. Amylomaltase (maltohexaose) (EC 2.4.1.25), no gene assigned.
- ATP + D-Glucose -> ADP + beta-D-Glucose 6-phosphate in the cytosol. Glucokinase (EC 2.7.1.2), no gene assigned.
- H2O + alpha-Methyl-D-glucoside <-> D-Glucose + Methanol in the cytosol. beta-glucosidase (methyl-alpha-D-glucoside) (EC 3.2.1.21), no gene assigned.
- H2O + beta-Methylglucoside <-> D-Glucose + Methanol in the cytosol. beta-glucosidase (EC 3.2.1.21), no gene assigned.
- H2O2 + Methanol -> 2 H2O + Formaldehyde in the cytosol. Hydorogen-peroxide:hydrogen-peroxide oxidoreductase (EC 1.11.1.6, 1.11.1.7), no gene assigned.
- H2O + Protein glutamate methyl ester <-> H+ + Methanol + Protein glutamate in the cytosol. Protein-L-glutamate-O4-methyl-ester acylhydrolase (EC 3.1.1.61), no gene assigned.
- S-Adenosyl-L-methionine + Protein glutamate -> S-Adenosyl-homocysteine + Protein glutamate methyl ester in the cytosol. S-Adenosyl-L-methionine:protein-L-glutamate O-methyltransferase (EC 2.1.1.80), no gene assigned.
- H2O + Fructoselysine 6-phosphate <-> L-Lysine + D-glucose-6-phosphate in the cytosol. rxn11511 (EC 3.5.-.-), no gene assigned.
- ATP + L-Lysine + H+ + tRNA(Lys) -> PPi + AMP + L-Lysine-tRNA (Lys) in the cytosol. Lysyl-tRNA synthetase (EC 6.1.1.6), no gene assigned.
- H2O + alpha-D-Glucuronoside -> Alcohol + Glucuronate in the cytosol. alpha-D-Glucosiduronate glucuronohydrolase (EC 3.2.1.139), no gene assigned.
- 2 H2O + 6 H+ + Bilirubin-bisglucuronoside + Donor <-> 2 Glucuronate + D-Urobilinogen + Oxidized donor in the cytosol. Bilirubin beta-diglucuronide glucuronosohydrolase (EC 1.-.-.-, 3.2.1.31), no gene assigned.
- H2O + Lactose-6-phosphate -> Phosphate + H+ + LACT in the cytosol. Lactose 6-phosphate galactohydrolase (EC 3.2.1.23), no gene assigned.
- H2O + LACT -> D-Glucose + Galactose in the cytosol. Lactose galactohydrolase (EC 3.2.1.108, 3.2.1.23), no gene assigned.
- NADH + H+ + 2-Butenoate -> NAD + Butyrate in the cytosol. butanoate:NAD+ delta2-oxidoreductase (EC 1.3.1.31), no gene assigned.
- H2O + Brachiose -> 2 D-Glucose in the cytosol. Isomaltose 6-alpha-D-glucanohydrolase (EC 3.2.1.10), no gene assigned.
- H2O + N-Acetyl-O-acetylneuraminate -> Acetate + H+ + Neu5Ac in the cytosol. N-Acyl-O-acetylneuraminate O-acetylesterase (EC 3.1.1.53), no gene assigned.
- H2O + N-Sulfo-D-glucosamine -> Sulfate + GLUM in the cytosol. N-Sulfo-D-glucosamine sulfohydrolase (EC 3.10.1.1), no gene assigned.
- NADH + H+ + 3-Oxo-2-methylpropanoate -> NAD + 3-Hydroxyisobutyrate in the cytosol. 3-Hydroxy-2-methylpropanoate:NAD+ oxidoreductase (EC 1.1.1.31, 1.1.1.35), no gene assigned.
- UDP-glucose + Sterol <-> UDP + Sterol 3-beta-D-glucoside in the cytosol. UDPglucose:sterol 3-O-beta-D-glucosyltransferase (EC 2.4.1.173), no gene assigned.
- H2O + Pyrimidine 5'-nucleotide -> 3 H+ + ribose-5-phosphate + Pyrimidine in the cytosol. Pyrimidine-5'-nucleotide phosphoribo(deoxyribo)hydrolase (EC 3.2.2.10), no gene assigned.
- ATP + Streptomycin -> PPi + 3''-Adenylylstreptomycin in the cytosol. ATP:streptomycin 3''-adenylyltransferase (EC 2.7.7.47), no gene assigned.
- H2O + NTP -> Phosphate + H+ + NDP in the cytosol. NTP phosphohydrolase (EC 3.6.1.15), no gene assigned.
- H2O + Allantoin -> H+ + Allantoate in the cytosol. Allantoin amidohydrolase (EC 3.5.2.5), no gene assigned.
- NADH + H+ + 2-Oxopropanal -> NAD + Lactaldehyde in the cytosol. Lactaldehyde:NAD+ 1-oxidoreductase (EC 1.1.1.21), no gene assigned.
- NADPH + H+ + Lactaldehyde -> NADP + 1,2-Propanediol in the cytosol. Propane-1,2-diol:NAD+ 1-oxidoreductase (EC 1.1.1.21), no gene assigned.
- NADH + H+ + Cyclopentanone -> NAD + Cyclopentanol in the cytosol. Cyclopentanol:NAD+ oxidoreductase (EC 1.1.1.163), no gene assigned.
- 3 O2 + 2 3-Hydroxyanthranilate -> 3 H2O2 + Cinnavalininate in the cytosol. Hydorogen-peroxide:hydrogen-peroxide oxidoreductase (EC 1.11.1.6), no gene assigned.
- H2O + 3-Lysolecithin -> Carboxylic acid + H+ + Glycerophosphocholine in the cytosol. 2-Acyl-sn-glycero-3-phosphocholine acylhydrolase (EC 3.1.1.5), no gene assigned.
- 11-epi-PGF2a -> 2 H+ + Prostaglandin D2 in the cytosol. 11-epi-Prostaglandin F2alpha:NADP+ 11-oxidoreductase (EC 1.1.1.188), no gene assigned.
- H2O + Oleate -> (R)-10-Hydroxystearate in the cytosol. (R)-10-Hydroxystearate 10-hydro-lyase (EC 4.2.1.53), no gene assigned.
- H2O + D-O-Phosphoserine -> Phosphate + H+ + D-Serine in the cytosol. D-O-Phosphoserine phosphohydrolase (EC 3.1.3.3), no gene assigned.
- H2O + NAD + 2-Propyn-1-al -> NADH + 2 H+ + Propynoate in the cytosol. 2-Propyn-1-al:NAD+ oxidoreductase (EC 1.2.1.3), no gene assigned.
- dTDPglucose <-> dTDP-galactose in the cytosol. dTDPglucose 4-epimerase (EC 5.1.3.2), no gene assigned.
- 2-Oxo-3-hydroxyisovalerate -> ALCTT in the cytosol. 2-Acetolactate methylmutase (EC 5.4.99.3, 1.1.1.86), no gene assigned.
- H2O + 3'-Ribonucleotide -> Phosphate + H+ + Ribonucleoside in the cytosol. 3'-Ribonucleotide phosphohydrolase (EC 3.1.3.6), no gene assigned.
- (2R,3S)-2,3-Dimethylmalate <-> H2O + Dimethylmaleic acid in the cytosol. (2R,3S)-2,3-dimethylmalate hydro-lyase (dimethylmaleate-forming) (EC 4.2.1.85), no gene assigned.
- H2O + 2',3'-Cyclic nucleotide -> Nucleoside 3'-phosphate in the cytosol. Nucleoside-2',3'-cyclic-phosphate 3'-nucleotidohydrolase (EC 3.1.4.16), no gene assigned.
- H2O + Galactosylglycerol -> Glycerol + Galactose in the cytosol. Galactosylglycerol galactohydrolase (EC 3.2.1.23), no gene assigned.
- NAD + (S,S)-2,3-Butanediol <-> NADH + H+ + (S)-Acetoin in the cytosol. (S,S)-Butane-2,3-diol:NAD+ oxidoreductase (EC 1.1.1.76), no gene assigned.
- ATP + Volemulose -> ADP + Sedoheptulose 1-phosphate in the cytosol. ATP:sedoheptulose 7-phosphate (EC 2.7.1.14), no gene assigned.
- H2O + Digalactosylceramide -> Galactose + Cerebroside in the cytosol. Digalactosylceramide galactohydrolase (EC 3.2.1.22), no gene assigned.
- H2O + N-Acetylmuramoyl-Ala <-> L-Alanine + N-Acetyl-D-muramoate in the cytosol. N-Acetylmuramoyl-Ala amidohydrolase (EC 3.5.1.28), no gene assigned.
- H2O + N-Acetylmuramoyl-Ala <-> L-Alanine + N-Acetylmuramate in the cytosol. N-Acetylmuramoyl-Ala amidohydrolase (EC 3.5.1.28), no gene assigned.
- Succinylbenzoyl-CoA -> CoA + 1-4-Dihydroxy-2-naphthoate in the cytosol. O-Succinylbenzoyl-CoA 1,4-dihydroxy-2-naphthoate-lyase (EC 4.1.3.36), no gene assigned.
- H2O + Globoside -> N-Acetyl-D-chondrosamine + Trihexosylceramide in the cytosol. Trihexosylceramide N-acetylhexosaminohydrolase (EC 3.2.1.52), no gene assigned.
- 3-Phospho-D-erythronate <-> H2O + Phosphoenol-4-deoxy-3-tetrulosonate in the cytosol. 3-Phospho-D-erythronate hydro-lyase (EC 4.2.1.11), no gene assigned.
- NADP + Phosphate + L-Glutamate1-semialdehyde <-> NADPH + L-Glutamyl 1-phosphate in the cytosol. (S)-4-Amino-5-oxopentanoate:NADP+ 5-oxidoreductase (EC 1.2.1.41), no gene assigned.
- NADH + H+ + Androstanolone -> NAD + Androstan-3alpha,17beta-diol in the cytosol. Androstan-3alpha,17beta-diol:NAD+ oxidoreductase (EC 1.1.1.53), no gene assigned.
- H2O + 1-Alkenylglycerophosphocholine -> H+ + Glycerophosphocholine + Alkenate in the cytosol. 1-(1-Alkenyl)-sn-glycero-3-phosphocholine acylhydrolase (EC 3.1.1.5), no gene assigned.
- H2O + ATP + Selenomethionine <-> Phosphate + PPi + Se-Adenosylselenomethionine in the cytosol. ATP:L-methione S-adenosyltransferase (EC 2.5.1.6), no gene assigned.
- NADPH + H+ + GDP-4-oxo-L-rhamnose -> NADP + GDP-L-rhamnose in the cytosol. dTDP-6-deoxy-L-mannose:NADP+ 4-oxidoreductase (EC 1.1.1.133), no gene assigned.
- NAD + 5beta-Cholestane-3alpha,7alpha,26-triol <-> NADH + H+ + 3alpha,7alpha-Dihydroxy-5beta-cholestan-26-al in the cytosol. rxn03282 (EC 1.1.1.1), no gene assigned.
- H2O + NAD + 3alpha,7alpha-Dihydroxy-5beta-cholestan-26-al -> NADH + 2 H+ + 3alpha,7alpha-Dihydroxy-5beta-cholestanate in the cytosol. 3alpha,7alpha-Dihydroxy-5beta-cholestan-26-al:NAD+ oxidoreductase (EC 1.2.1.3), no gene assigned.
- CoA + 3alpha,7alpha-Dihydroxy-5beta-24-oxocholestanoyl-CoA -> Propionyl-CoA + Chenodeoxyglycocholoyl-CoA in the cytosol. Propanoyl-CoA:acetyl-CoA C-acyltransferase (EC 2.3.1.16), no gene assigned.
- H2O + Se-Adenosylselenohomocysteine <-> Adenosine + Selenohomocysteine in the cytosol. Se-Adenosylselenohomocysteine hydrolase (EC 3.3.1.1), no gene assigned.
- 2 H2O + 4 H+ + Bilirubin-bisglucuronoside -> 2 Glucuronate + D-Urobilinogen in the cytosol. Bilirubin beta-diglucuronide glucuronosohydrolase (EC 3.2.1.31), no gene assigned.
- ATP + NH3 + Undecaprenyl-diphospho-N-acetylmuramoyl--N-acetylglucosamine-L-ala-D-glu-meso-2-6-diaminopimeloyl-D-ala-D-ala -> ADP + Phosphate + H+ + Undecaprenyl-diphospho-N-acetylmuramoyl-(N-acetylglucosamine)-L-alanyl-D-glutaminyl-meso-2,6-diaminopimeloyl-D-alanyl-D-alanine in the cytosol. Undecaprenyl-diphospho-N-acetylmuramoyl-(N-acetylglucosamine)- (EC 6.3.1.2), no gene assigned.
- H2O + GA1 -> Galactose + GA2 in the cytosol. Gal-beta1->3GalNAc-beta1->4Gal-beta1->4Glc-beta1->1'Cer (EC 3.2.1.23), no gene assigned.
- H2O + GA2 -> N-Acetyl-D-chondrosamine + LacCer in the cytosol. beta-D-Galactosyl-1,4-beta-D-glucosylceramide (EC 3.2.1.52), no gene assigned.
- H2O + GQ1 -> Neu5Ac + GT1b in the cytosol. Acylneuraminyl hydrolase (EC 3.2.1.18), no gene assigned.
- H2O + GT1b -> Neu5Ac + GD1b in the cytosol. rxn03467 (EC 3.2.1.18), no gene assigned.
- HCN + Thioglycol <-> H+ + Ethanol + Thiocyanate in the cytosol. Mercaptoethanol:cyanide sulfurtransferase (EC 2.8.1.2), no gene assigned.
- trans-3-Chloro-2-propene-1-ol -> 2 H+ + 3-Chloroallyl aldehyde in the cytosol. rxn03548 (EC 1.1.1.1), no gene assigned.
- H2O + 3-Chloroallyl aldehyde -> 3 H+ + cis-3-Chloroacrylic acid in the cytosol. ADPglucose:sn-glycerol-3-phosphate 2-beta-D-glucosyltransferase (EC 1.2.1.3), no gene assigned.
- cis-3-Chloro-2-propene-1-ol -> 2 H+ + 3-Chloroallyl aldehyde in the cytosol. rxn03549 (EC 1.1.1.1), no gene assigned.
- H2O + 2-Hydroxy-5-methyl-cis,cis-muconic semialdehyde -> Formate + H+ + 2-Oxohex-trans-4-enoate in the cytosol. 2-Hydroxy-5-methyl-cis,cis-muconic semialdehyde formylhydrolase (EC 3.7.1.9), no gene assigned.
- H2O + Formyl-L-methionyl peptide <-> Formate + H+ + Methionyl peptide in the cytosol. Formyl-L-methionyl peptide amidohydrolase (EC 3.5.1.88), no gene assigned.
- Phosphate + H+ + Lacto-N-biose <-> N-Acetyl-D-glucosamine + D-Galactose 1-phosphate in the cytosol. beta-D-Galactopyranosyl-(13)-N-acetyl-D-hexosamine:phosphate (EC 2.4.1.211), no gene assigned.
- Isopentenyldiphosphate + all-trans-Hexaprenyl diphosphate -> PPi + all-trans-Heptaprenyl diphosphate in the cytosol. trans-hexaprenyltranstransferase (EC 2.5.1.30), no gene assigned.
- NADPH + H+ + 2-Aminomalonate semialdehyde -> NADP + L-Serine in the cytosol. L-serine:NADP+ 3-oxidoreductase (EC 1.1.1.276), no gene assigned.
- ATP + L-Serine + 2,3-Dihydroxybenzoate -> ADP + Phosphate + H+ + 2,3-Dihydroxy-N-benzoyl-L-serine in the cytosol. 2,3-Dihydroxybenzoate:L-serine ligase (EC 6.3.2.14), no gene assigned.
- ATP + L-Serine + 2,3-Dihydroxybenzoate -> PPi + AMP + 2,3-Dihydroxy-N-benzoyl-L-serine in the cytosol. 2,3-Dihydroxybenzoate:L-serine ligase (EC 6.3.2.14), no gene assigned.
- NADPH + H+ + Dehydroferreirin <-> NADP + Ferreirin in the cytosol. ferreirin:NADP+ oxidoreductase (EC 1.3.1.45), no gene assigned.
- NADH + H+ + L-Sorbose -> NAD + L-Iditol in the cytosol. L-iditol:NAD+ 2-oxidoreductase (EC 1.1.1.14), no gene assigned.
- NADPH + H+ + CoA-disulfide -> NADP + 2 CoA in the cytosol. CoA:NADP+ oxidoreductase (EC 1.8.1.14), no gene assigned.
- Isopentenyldiphosphate + all trans Decaprenyl diphosphate -> PPi + Bactoprenyl diphosphate in the cytosol. di-trans,poly-cis-decaprenyl-diphosphate:isopentenyl-diphosphate (EC 2.5.1.31), no gene assigned.
- Undecaprenyl-diphospho-N-acetylmuramoyl--N-acetylglucosamine-L-ala-D-glu-meso-2-6-diaminopimeloyl-D-ala-D-ala + two linked disacharide pentapeptide murein units (uncrosslinked, middle of chain) <-> Bactoprenyl diphosphate + three linked disacharide pentapeptide murein units (uncrosslinked, middle of chain) in the cytosol. murein polymerizing transglycosylase 2 (three linked units), no gene assigned.
- three linked disacharide pentapeptide murein units (uncrosslinked, middle of chain) <-> 2 D-Alanine + three disacharide linked murein units (pentapeptide crosslinked tetrapeptide (A2pm->D-ala) tetrapeptide corsslinked tetrapeptide (A2pm->D-ala)) (middle of chain) in the cytosol. murein crosslinking transpeptidase 1A:(A2pm->D-ala) (periplasm), no gene assigned.
- H2O + two disacharide linked murein units, pentapeptide crosslinked tetrapeptide (A2pm->D-ala) (middle of chain) <-> D-Alanine + two disacharide linked murein units, tetrapeptide corsslinked tetrapeptide (A2pm->D-ala) (middle of chain) in the cytosol. murein D,D-carboxypeptidase (murein5px4p) (periplasm) (EC 3.4.16.4), no gene assigned.
- H2O + three disacharide linked murein units (pentapeptide crosslinked tetrapeptide (A2pm->D-ala) tetrapeptide corsslinked tetrapeptide (A2pm->D-ala)) (middle of chain) <-> D-Alanine + three disacharide linked murein units (tetrapeptide crosslinked tetrapeptide (A2pm->D-ala) & tetrapeptide corsslinked tetrapeptide (A2pm->D-ala)) (middle of chain) in the cytosol. murein D,D-carboxypeptidase (murein5px4px4p) (periplasm) (EC 3.4.16.4), no gene assigned.
- H2O + two linked disacharide pentapeptide murein units (uncrosslinked, middle of chain) <-> D-Alanine + two linked disacharide pentapeptide and tetrapeptide murein units (uncrosslinked, middle of chain) in the cytosol. murein D,D-carboxypeptidase (murein5p5p) (periplasm) (EC 3.4.16.4), no gene assigned.
- H2O + two linked disacharide pentapeptide and tetrapeptide murein units (uncrosslinked, middle of chain) <-> D-Alanine + two linked disacharide tetrapeptide murein units (uncrosslinked, middle of chain) in the cytosol. murein D,D-carboxypeptidase (murein5p4p) (periplasm) (EC 3.4.16.4), no gene assigned.
- H2O + two linked disacharide pentapeptide and tripeptide murein units (uncrosslinked, middle of chain) <-> D-Alanine + two linked disacharide tetrapeptide and tripeptide murein units (uncrosslinked, middle of chain) in the cytosol. murein D,D-carboxypeptidase (murein5p3p) (periplasm) (EC 3.4.16.4), no gene assigned.
- H2O + two linked disacharide tetrapeptide murein units (uncrosslinked, middle of chain) <-> D-Alanine + two linked disacharide tetrapeptide and tripeptide murein units (uncrosslinked, middle of chain) in the cytosol. murein L,D-carboxypeptidase (murein4p4p) (periplasm) (EC 3.4.17.13), no gene assigned.
- H2O + two linked disacharide tetrapeptide and tripeptide murein units (uncrosslinked, middle of chain) <-> D-Alanine + two linked disacharide tripeptide murein units (uncrosslinked, middle of chain) in the cytosol. murein L,D-carboxypeptidase (murein4p3p) (periplasm) (EC 3.4.17.13), no gene assigned.
- 45 ATP + 45 D-Alanine + Prenol-45n teichoic acid -> 45 PPi + 45 AMP + Prenol-45n teichoic acid-alanine substituted in the cytosol. D-alanine-poly(phosphoribitol) ligase (EC 6.1.1.13), no gene assigned.
- Prenol-45n teichoic acid-alanine substituted + Peptidoglycan polymer (n-1 subunits) -> Undecaprenylphosphate + glycerol teichoic acid (n=45), linked, D-ala substituted in the cytosol. Teichoic acid (D-alanine substituted) export (EC 3.6.3.40), no gene assigned.
- H2O + two disacharide linked murein units, pentapeptide crosslinked tetrapeptide (A2pm->D-ala) (middle of chain) <-> two linked disacharide pentapeptide and tetrapeptide murein units (uncrosslinked, middle of chain) in the cytosol. murein D,D-endopeptidase (murein5px4p) (periplasm), no gene assigned.
- H2O + 5'-Ribonucleotide -> Phosphate + H+ + Ribonucleoside in the cytosol. 5'-ribonucleotide phosphohydrolase (EC 3.1.3.5), no gene assigned.
- NADPH + H+ + L-Sorbose -> NADP + Sorbitol in the cytosol. D-glucitol:NADP+ oxidoreductase (EC 1.1.1.289), no gene assigned.
- ATP + CoA + H+ + fa1 -> PPi + AMP + fa1coa in the cytosol. FACOAL140(ISO) (EC 6.2.1.3), no gene assigned.
- ATP + CoA + H+ + fa4 -> PPi + AMP + fa4coa in the cytosol. FACOAL150(anteiso) (EC 6.2.1.3), no gene assigned.
- ATP + CoA + H+ + fa3 -> PPi + AMP + fa3coa in the cytosol. FACOAL150(ISO) (EC 6.2.1.3), no gene assigned.
- ATP + CoA + H+ + fa6 -> PPi + AMP + fa6coa in the cytosol. FACOAL160(ISO) (EC 6.2.1.3), no gene assigned.
- ATP + CoA + H+ + fa12 -> PPi + AMP + fa12coa in the cytosol. FACOAL170(anteiso) (EC 6.2.1.3), no gene assigned.
- ATP + CoA + H+ + fa11 -> PPi + AMP + fa11coa in the cytosol. FACOAL170(ISO) (EC 6.2.1.3), no gene assigned.
- H2O2 + 2 Cl- + 2 RH <-> 2 H2O + 2 RCl in the cytosol. Chloride:hydrogen-peroxide oxidoreductase (EC 1.11.1.10), no gene assigned.
- H2O2 + Cl- + RH <-> 2 H2O + RCl in the cytosol. chloride:hydrogen-peroxide oxidoreductase (EC 1.11.1.10), no gene assigned.
- H2O + Dinucleotide -> 2 Mononucleotide in the cytosol. Dinucleotide nucleotidohydrolase (EC 3.6.1.9), no gene assigned.
- H2O + NAD + RCHO -> NADH + Carboxylic acid + 2 H+ in the cytosol. Aldehyde:NAD+ oxidoreductase (EC 1.2.1.3), no gene assigned.
- H2O + Acyl phosphate -> Phosphate + Carboxylic acid + 2 H+ in the cytosol. Acyl phosphate phosphohydrolase (EC 3.6.1.7), no gene assigned.
- H2O + 3-Acylpyruvate -> Pyruvate + Carboxylic acid + H+ in the cytosol. 3-Acylpyruvate acylhydrolase (EC 3.7.1.5), no gene assigned.
- NADH + H+ + Ketone -> NAD + Secondary alcohol in the cytosol. Secondary_alcohol:NAD+ oxidoreductase (EC 1.1.1.1), no gene assigned.
- NADPH + H+ + RCHO -> NADP + 1-Alcohol in the cytosol. primary_alcohol:NADP+ oxidoreductase (EC 1.1.1.2, 1.1.1.71), no gene assigned.
- H2O + 1-Haloalkane <-> H+ + 1-Alcohol + Halide in the cytosol. 1-Haloalkane halidohydrolase (EC 3.8.1.5), no gene assigned.
- H2O + (S)-2-Haloacid <-> 2 H+ + Halide + (R)-2-Hydroxyacid in the cytosol. (S)-2-haloacid halidohydrolase (EC 3.8.1.2, 3.8.1.10), no gene assigned.
- H2O + Phosphate monoester -> Phosphate + Alcohol + H+ in the cytosol. Orthophosphoric-monoester phosphohydrolase (alkaline optimum) (EC 3.1.3.1, 3.1.3.2), no gene assigned.
- 2 S-Adenosyl-L-methionine + S + Dethiobiotin -> 2 L-Methionine + BIOT + 2 5'-Deoxyadenosine in the cytosol. Dethiobiotin:sulfur sulfurtransferase (EC 2.8.1.6), no gene assigned.
- S-Adenosyl-L-methionine + Dihydroflavodoxin + [Formate C-acetyltransferase]-glycine <-> L-Methionine + 5'-Deoxyadenosine + Flavodoxin semiquinone + [Formate C-acetyltransferase]-glycin-2-yl radical in the cytosol. Formate acetyltransferase-glycine (EC 1.97.1.4), no gene assigned.
- L-Methionine + 3MOP <-> L-Isoleucine + 4-methylthio 2-oxobutyrate in the cytosol. Aminotransferase, no gene assigned.
- 2 NADH + H+ + L-Histidine -> H2O + 2 NAD + L-Histidinal in the cytosol. L-Histidinal:NAD+ oxidoreductase (EC 1.1.1.23), no gene assigned.
- H2O + N-Acyl-L-amino acid -> Carboxylic acid + H+ + L-Amino acid in the cytosol. N-Acyl-L-amino-acid amidohydrolase (EC 3.5.1.14), no gene assigned.
- 2 H2O + Lecithin -> 2 Carboxylic acid + 2 H+ + Glycerophosphocholine in the cytosol. 2-Lysophosphatidylcholine acylhydrolase (EC 3.1.1.5), no gene assigned.
- O2 + (S)-2-Hydroxyacid -> H2O2 + 2-Oxo acid in the cytosol. (S)-2-Hydroxy-acid:oxygen 2-oxidoreductase (EC 1.1.3.15), no gene assigned.
- NADH + NH3 + 2-Oxo acid -> H2O + NAD + alpha-Amino acid in the cytosol. rxn05778 (EC 1.4.1.1, 1.4.1.2, 1.4.1.3, 1.4.1.4, 1.4.1.5, 1.4.1.7, 1.4.1.8, 1.4.1.9, 1.4.1.10, 1.4.1.12, 1.4.1.15, 1.4.1.19, 1.4.1.20), no gene assigned.
- NADPH + NH3 + 2-Oxo acid -> H2O + NADP + alpha-Amino acid in the cytosol. rxn05779 (EC 1.4.1.1, 1.4.1.2, 1.4.1.3, 1.4.1.4, 1.4.1.5, 1.4.1.7, 1.4.1.8, 1.4.1.9, 1.4.1.10, 1.4.1.12, 1.4.1.15, 1.4.1.19, 1.4.1.20), no gene assigned.
- (2R,3S)-2,3-Dimethylmalate -> Pyruvate + Propionate in the cytosol. 2,3-Dimethylmalate pyruvate-lyase (EC 4.1.3.32), no gene assigned.
- H2O + Triglyceride -> Carboxylic acid + H+ + 1,2-Diacyl-sn-glycerol in the cytosol. triacylglycerol acylhydrolase (EC 3.1.1.3, 3.1.1.34, 3.1.1.79), no gene assigned.
- H2O + 1,2-Diacyl-sn-glycerol -> Carboxylic acid + H+ + 2-Glyceride in the cytosol. 1,2-Diacyl-sn-glycerol acylhydrolase (EC 3.1.1.3), no gene assigned.
- H2O + 2-Glyceride -> Carboxylic acid + H+ + Glycerol in the cytosol. Glycerol-ester acylhydrolase (EC 3.1.1.23), no gene assigned.
- NADH + H+ + trans-2,3-Dehydroacyl-[acyl-carrier protein] -> NAD + Acyl-[acyl-carrier protein] in the cytosol. acyl-[acyl-carrier-protein]:NAD+ oxidoreductase (EC 1.3.1.9), no gene assigned.
- NADH + H+ + Q -> NAD + QH2 in the cytosol. NADH:ubiquinone oxidoreductase (EC 1.6.5.3), no gene assigned.
- H2O + Protein glutamine -> NH3 + Protein glutamate in the cytosol. Protein glutamine amidohydrolase (EC 3.5.1.44), no gene assigned.
- ADP + H+ + Protein N-pros-phosphohistidine -> ATP + Protein histidine in the cytosol. ATP:protein-L-histidine N(pi)-phosphotransferase (EC 2.7.13.1), no gene assigned.
- 2 O2 + 2 3-Hydroxyanthranilate -> 2 H2O2 + 2 H+ + Cinnavalininate in the cytosol. Hydorogen-peroxide:hydrogen-peroxide oxidoreductase (EC 1.11.1.6), no gene assigned.
- S-Adenosyl-L-methionine + DNA adenine -> S-Adenosyl-homocysteine + H+ + DNA 6-methylaminopurine in the cytosol. rxn06285 (EC 2.1.1.72), no gene assigned.
- tRNA uridine -> tRNA pseudouridine in the cytosol. tRNA-uridine uracilmutase (EC 5.4.99.12), no gene assigned.
- H2O + alpha-L-Fucoside -> Alcohol + L-Fucose in the cytosol. alpha-L-fucoside fucohydrolase (EC 3.2.1.51), no gene assigned.
- S-Adenosyl-L-methionine + Phospholipid olefinic fatty acid -> S-Adenosyl-homocysteine + H+ + Phospholipid cyclopropane fatty acid in the cytosol. S-Adenosyl-L-methionine:unsaturated-phospholipid methyltransferase (EC 2.1.1.79), no gene assigned.
- H2O + ADP-D-ribosyl-[dinitrogen reductase] <-> ADP-D-ribose + [Dinitrogen reductase] in the cytosol. ADP-D-ribosyl-[dinitrogen reductase] ADPribosylhydrolase (EC 3.2.2.24), no gene assigned.
- H2O + GM3 -> Neu5Ac + LacCer in the cytosol. rxn06394 (EC 3.2.1.18), no gene assigned.
- Base Q + tRNA guanine -> H+ + Guanine + tRNA queuine in the cytosol. tRNA-guanine:queuine tRNA-ribosyltransferase (EC 2.4.2.29), no gene assigned.
- Peptidylamidoglycolate <-> Glyoxalate + Peptidyl amide in the cytosol. Peptidylamidoglycolate peptidylamide-lyase (EC 4.3.2.5), no gene assigned.
- H2O + Monocarboxylic acid amide -> NH3 + Carboxylic acid in the cytosol. Monocarboxylic acid amide amidohydrolase (EC 3.5.1.4), no gene assigned.
- NAD + Protein dithiol -> NADH + H+ + Protein disulfide in the cytosol. NADH:protein-disulfide oxidoreductase (EC 1.8.1.8), no gene assigned.
- NADP + Protein dithiol <-> NADPH + H+ + Protein disulfide in the cytosol. NADPH:protein-disulfide oxidoreductase (EC 1.8.1.8), no gene assigned.
- UDP-glucose + (Glycerophosphate)n <-> UDP + alpha-D-Glucosylpoly(glycerol phosphate) in the cytosol. UDPglucose:poly(glycerol-phosphate) alpha-D-glucosyltransferase (EC 2.4.1.52), no gene assigned.
- H2O + S-(2-Hydroxyacyl)glutathione -> GSH + 2-Hydroxy carboxylate in the cytosol. S-(2-Hydroxyacyl)glutathione hydrolase (EC 3.1.2.6), no gene assigned.
- 2 GSH + 2 H+ + Arsenate <-> H2O + Oxidized glutathione + Arsenite in the cytosol. arsenate reductase (EC 1.20.4.1), no gene assigned.
- NADH + H+ + Oxidized glutathione -> NAD + 2 GSH in the cytosol. glutathione:NAD+ oxidoreductase (EC 1.8.1.7), no gene assigned.
- S-Adenosyl-L-methionine + Protein L-isoaspartate -> S-Adenosyl-homocysteine + Protein L-isoaspartate methyl ester in the cytosol. S-Adenosyl-L-methionine:protein-L-isoaspartate O-methyltransferase (EC 2.1.1.77), no gene assigned.
- H2O + N-Substituted aminoacyl-tRNA -> H+ + tRNA + N-Substituted amino acid in the cytosol. Aminoacyl-tRNA aminoacylhydrolase (EC 3.1.1.29), no gene assigned.
- H2O + DGDG -> Galactose + MGDG in the cytosol. Digalactosyl-diacylglycerol galactohydrolase (EC 3.2.1.22), no gene assigned.
- H2O + GD1a -> Neu5Ac + GM1 in the cytosol. rxn06760 (EC 3.2.1.18), no gene assigned.
- H2O + GM1 -> Galactose + GM2 in the cytosol. D-Galactosyl-N-acetyl-D-galactosaminyl-(N-acetylneuraminyl)-D- (EC 3.2.1.23), no gene assigned.
- H2O + GM2 -> Neu5Ac + GA2 in the cytosol. rxn06752 (EC 3.2.1.18), no gene assigned.
- H2O + Cyanoglycoside -> D-Glucose + Cyanohydrin in the cytosol. Cyanoglycoside glucohydrolase (EC 3.2.1.21), no gene assigned.
- cis-3-Chloro-2-propene-1-ol -> 2 H+ + cis-3-Chloroallyl aldehyde in the cytosol. rxn06889 (EC 1.1.1.1), no gene assigned.
- 2 H+ + O2- + Reduced rubredoxin <-> H2O2 + Oxidized rubredoxin in the cytosol. rubredoxin:superoxide oxidoreductase (EC 1.15.1.2), no gene assigned.
- H2O + Amide -> NH3 + Carboxylic acid in the cytosol. rxn07056 (EC 3.5.1.1, 3.5.1.2, 3.5.1.3, 3.5.1.4, 3.5.1.5, 3.5.1.6, 3.5.1.12, 3.5.1.19, 3.5.1.20, 3.5.1.29, 3.5.1.30, 3.5.1.35, 3.5.1.38, 3.5.1.42, 3.5.1.43, 3.5.1.44), no gene assigned.
- NH3 + Amide -> H2O + H+ + Amidines in the cytosol. rxn07059 (EC 3.5.3.5, 3.5.3.6, 3.5.3.9, 3.5.3.12, 3.5.3.13), no gene assigned.
- NADH + H+ + Chinone -> NAD + Quinol in the cytosol. NADH:quinone oxidoreductase (EC 1.6.5.2), no gene assigned.
- 2 GTP <-> 2 PPi + cdiGMP in the cytosol. rxn07846 (EC 4.6.1.-), no gene assigned.
- NADPH + H+ + 3-oxo-cis-dodec-5-enoyl-[acyl-carrier protein] -> NADP + (R)-3-hydroxy-cis-dodec-5-enoyl-[acyl-carrier protein] in the cytosol. 3-oxoacyl-[acyl-carrier-protein] reductase (n-C12:1) (EC 1.1.1.100), no gene assigned.